Glycolysis/gluconeogenesis in Dorea formicigenerans ERR1022384
Subsystem of AGORA2 Dorea formicigenerans ERR1022384, a genome-scale metabolic model of Dorea formicigenerans ERR1022384, version 2.01. It holds 27 reactions and 27 genes.

- Ethanol + NAD+ <-> Acetaldehyde + H+ + NADH in the cytosol. alcohol dehydrogenase (ethanol) (EC 1.1.1.1, 1.1.1.71), encoded by ERR1022384.contigs.RAST.CDS.255.
- Acetaldehyde + H2O + NAD+ -> Acetate + 2 H+ + NADH in the cytosol. Aldehyde Dehydrogenase (Acetaldehyde, NAD) (EC 1.2.1.3, 1.2.1.5), encoded by ERR1022384.contigs.RAST.CDS.499.
- Acetate + ATP + CoA -> Acetyl-CoA + AMP + Diphosphate in the cytosol. Acetyl Coenzyme A Synthetase (EC 6.2.1.1), no gene assigned.
- S-Acetyldihydrolipoamide + CoA <-> Acetyl-CoA + dihydrolipoamide in the cytosol. pyruvate dehydrogenase (dihydrolipoamide) reversible (EC 2.3.1.12), encoded by ERR1022384.contigs.RAST.CDS.433.
- dihydrolipoamide + NAD+ -> H+ + lipoamide + NADH in the cytosol. pyruvate dehydrogenase (dihydrolipoamide dehydrogenase) (EC 1.8.1.4), encoded by ERR1022384.contigs.RAST.CDS.1372.
- D-Glycerate 2-phosphate <-> H2O + Phosphoenolpyruvate in the cytosol. Enolase (EC 4.2.1.11), encoded by ERR1022384.contigs.RAST.CDS.2536.
- ADP + H+ + Phosphoenolpyruvate -> ATP + Pyruvate in the cytosol. Pyruvate Kinase (EC 2.7.1.40), encoded by ERR1022384.contigs.RAST.CDS.2955.
- L-lactate + NAD+ <-> H+ + NADH + Pyruvate in the cytosol. L-Lactate Dehydrogenase (EC 1.1.1.27), encoded by ERR1022384.contigs.RAST.CDS.5.
- ATP + phosphate + Pyruvate -> AMP + H+ + Phosphoenolpyruvate + Diphosphate in the cytosol. Pyruvate,phosphate dikinase. (EC 2.7.9.1), encoded by ERR1022384.contigs.RAST.CDS.2254.
- ATP + D-Fructose 1-phosphate -> ADP + D-Fructose 1,6-bisphosphate + H+ in the cytosol. fructose-1-phosphate kinase (EC 2.7.1.56), encoded by ERR1022384.contigs.RAST.CDS.602 and unknown gene.
- D-Fructose 1,6-bisphosphate <-> Dihydroxyacetone phosphate + Glyceraldehyde 3-phosphate in the cytosol. Fructose-Bisphosphate Aldolase (EC 4.1.2.13), encoded by ERR1022384.contigs.RAST.CDS.153.
- Dihydroxyacetone phosphate <-> Glyceraldehyde 3-phosphate in the cytosol. Triose-Phosphate Isomerase (EC 5.3.1.1), encoded by ERR1022384.contigs.RAST.CDS.2948.
- Glyceraldehyde 3-phosphate + NAD+ + phosphate <-> 3-Phospho-D-glyceroyl phosphate + H+ + NADH in the cytosol. Glyceraldehyde-3-Phosphate Dehydrogenase (EC 1.2.1.12, 1.2.1.59), encoded by ERR1022384.contigs.RAST.CDS.2946 or ERR1022384.contigs.RAST.CDS.2017.
- 3-Phospho-D-glycerate + ATP <-> 3-Phospho-D-glyceroyl phosphate + ADP in the cytosol. Phosphoglycerate Kinase (EC 2.7.2.3), encoded by ERR1022384.contigs.RAST.CDS.2947.
- D-Fructose 1,6-bisphosphate + H2O -> D-Fructose 6-phosphate + phosphate in the cytosol. Fructose-Bisphosphatase (EC 3.1.3.11), encoded by ERR1022384.contigs.RAST.CDS.1580 or ERR1022384.contigs.RAST.CDS.1087 or ERR1022384.contigs.RAST.CDS.1088.
- beta-D-glucose 6-phosphate <-> D-Fructose 6-phosphate in the cytosol. beta-D-Glucose 6-phosphate ketol-isomerase (EC 5.3.1.9), encoded by ERR1022384.contigs.RAST.CDS.2112.
- ATP + D-Fructose 6-phosphate -> ADP + D-Fructose 1,6-bisphosphate + H+ in the cytosol. Phosphofructokinase (EC 2.7.1.11), encoded by ERR1022384.contigs.RAST.CDS.217 or ERR1022384.contigs.RAST.CDS.1771.
- D-Glucose 6-phosphate <-> D-Fructose 6-phosphate in the cytosol. Glucose-6-Phosphate Isomerase (EC 5.3.1.9), encoded by ERR1022384.contigs.RAST.CDS.2112.
- beta D-glucose <-> D-glucose in the cytosol. aldose 1-epimerase (glucose), reversible (EC 5.1.3.3), encoded by ERR1022384.contigs.RAST.CDS.1832.
- ATP + D-glucose -> ADP + D-Glucose 6-phosphate + H+ in the cytosol. Hexokinase (D-Glucose:ATP) (EC 2.7.1.1, 2.7.1.2), encoded by ERR1022384.contigs.RAST.CDS.1571.
- D-Glucose 6-phosphate <-> beta-D-glucose 6-phosphate in the cytosol. alpha-D-Glucose 6-phosphate ketol-isomerase (EC 5.3.1.9), encoded by ERR1022384.contigs.RAST.CDS.2112.
- D-Glucose 1-phosphate <-> D-Glucose 6-phosphate in the cytosol. Phosphoglucomutase (EC 5.4.2.2, 5.4.2.5, 5.4.2.8), no gene assigned.
- ATP + D-Glucose 1-phosphate + H+ -> ADP alpha-D-glucoside(2-) + Diphosphate in the cytosol. glucose-1-phosphate adenylyltransferase (EC 2.7.7.27), encoded by (ERR1022384.contigs.RAST.CDS.2010 or ERR1022384.contigs.RAST.CDS.2045 or ERR1022384.contigs.RAST.CDS.2046) and ERR1022384.contigs.RAST.CDS.2011.
- ATP + beta D-glucose -> ADP + beta-D-glucose 6-phosphate + H+ in the cytosol. ATPD-glucose 6-phosphotransferase (EC 2.7.1.1), encoded by ERR1022384.contigs.RAST.CDS.1571.
- ATP + D-Tagatose 6-phosphate -> ADP + H+ + D-Tagatose 1,6-biphosphate in the cytosol. Phosphofructokinase (EC 2.7.1.11), encoded by (unknown gene and ERR1022384.contigs.RAST.CDS.602) or (ERR1022384.contigs.RAST.CDS.217 or ERR1022384.contigs.RAST.CDS.1771).
- D-Glycerate 2-phosphate <-> 3-Phospho-D-glycerate in the cytosol. Phosphoglycerate Mutase (EC 5.4.2.1, 5.4.2.11, 5.4.2.12), encoded by ERR1022384.contigs.RAST.CDS.2950.
- D-Glyceraldehyde + H2O + NAD+ <-> D-glycerate + 2 H+ + NADH in the cytosol. D-Glyceraldehyde:NAD+ Oxidoreductase Ec:1.2.1.3, encoded by ERR1022384.contigs.RAST.CDS.499.

Genes: ERR1022384.contigs.RAST.CDS.255, ERR1022384.contigs.RAST.CDS.499, ERR1022384.contigs.RAST.CDS.2536, ERR1022384.contigs.RAST.CDS.153, ERR1022384.contigs.RAST.CDS.1580, ERR1022384.contigs.RAST.CDS.1087, ERR1022384.contigs.RAST.CDS.1088, ERR1022384.contigs.RAST.CDS.602, ERR1022384.contigs.RAST.CDS.2112, ERR1022384.contigs.RAST.CDS.1832, ERR1022384.contigs.RAST.CDS.2946, ERR1022384.contigs.RAST.CDS.2017, ERR1022384.contigs.RAST.CDS.2010, ERR1022384.contigs.RAST.CDS.2045, ERR1022384.contigs.RAST.CDS.2046, ERR1022384.contigs.RAST.CDS.2011, ERR1022384.contigs.RAST.CDS.1571, ERR1022384.contigs.RAST.CDS.5, ERR1022384.contigs.RAST.CDS.433, ERR1022384.contigs.RAST.CDS.1372, ERR1022384.contigs.RAST.CDS.217, ERR1022384.contigs.RAST.CDS.1771, ERR1022384.contigs.RAST.CDS.2947, ERR1022384.contigs.RAST.CDS.2950, ERR1022384.contigs.RAST.CDS.2254, ERR1022384.contigs.RAST.CDS.2955, ERR1022384.contigs.RAST.CDS.2948